Organism: Vitis vinifera
Source: PlantRegMap (part 1 of 4)
Method: promoter scan with the factor's binding motif, no further support

Genes with the motif in their promoter (5654):
GSVIVG01035342001, GSVIVG01003345001, GSVIVG01014994001, GSVIVG01037488001, GSVIVG01008164001, GSVIVG01035019001, GSVIVG01009342001, GSVIVG01019052001, GSVIVG01023597001, GSVIVG01036176001, GSVIVG01025106001, GSVIVG01035642001, GSVIVG01038350001, GSVIVG01023429001, GSVIVG01022260001, GSVIVG01013101001, GSVIVG01010494001, GSVIVG01032913001, GSVIVG01034054001, GSVIVG01008910001, GSVIVG01037884001, GSVIVG01025315001, GSVIVG01009926001, GSVIVG01000449001, GSVIVG01000179001,
GSVIVG01012008001, GSVIVG01015042001, GSVIVG01007809001, GSVIVG01036935001, GSVIVG01025868001, GSVIVG01034361001, GSVIVG01008957001, GSVIVG01025700001, GSVIVG01037758001, GSVIVG01036407001, GSVIVG01013644001, GSVIVG01024454001, GSVIVG01008123001, GSVIVG01011909001, GSVIVG01020930001, GSVIVG01028342001, GSVIVG01000505001, GSVIVG01027463001, GSVIVG01010386001, GSVIVG01007796001, GSVIVG01032735001, GSVIVG01031956001, GSVIVG01026580001, GSVIVG01009290001, GSVIVG01028012001,
GSVIVG01028300001, GSVIVG01023052001, GSVIVG01028404001, GSVIVG01016778001, GSVIVG01015639001, GSVIVG01032247001, GSVIVG01004268001, GSVIVG01029286001, GSVIVG01022669001, GSVIVG01025813001, GSVIVG01010118001, GSVIVG01028024001, GSVIVG01022145001, GSVIVG01014509001, GSVIVG01027429001, GSVIVG01015353001, GSVIVG01006454001, GSVIVG01014360001, GSVIVG01031975001, GSVIVG01001980001, GSVIVG01029915001, GSVIVG01023563001, GSVIVG01034883001, GSVIVG01021298001, GSVIVG01000074001,
GSVIVG01017870001, GSVIVG01035894001, GSVIVG01027120001, GSVIVG01007685001, GSVIVG01037507001, GSVIVG01013696001, GSVIVG01023831001, GSVIVG01016893001, GSVIVG01024305001, GSVIVG01012612001, GSVIVG01015456001, GSVIVG01022113001, GSVIVG01032800001, GSVIVG01000586001, GSVIVG01020918001, GSVIVG01001690001, GSVIVG01035704001, GSVIVG01033419001, GSVIVG01025524001, GSVIVG01025515001, GSVIVG01029539001, GSVIVG01024303001, GSVIVG01008001001, GSVIVG01017838001, GSVIVG01037785001,
GSVIVG01009016001, GSVIVG01019077001, GSVIVG01009581001, GSVIVG01037213001, GSVIVG01002955001, GSVIVG01021832001, GSVIVG01031005001, GSVIVG01034673001, GSVIVG01011847001, GSVIVG01029967001, GSVIVG01037084001, GSVIVG01023693001, GSVIVG01038425001, GSVIVG01020935001, GSVIVG01018223001, GSVIVG01000748001, GSVIVG01017089001, GSVIVG01007446001, GSVIVG01033664001, GSVIVG01011767001, GSVIVG01017903001, GSVIVG01000891001, GSVIVG01015336001, GSVIVG01027519001, GSVIVG01012149001,
GSVIVG01019106001, GSVIVG01010256001, GSVIVG01017274001, GSVIVG01008579001, GSVIVG01011415001, GSVIVG01030117001, GSVIVG01010500001, GSVIVG01016770001, GSVIVG01013559001, GSVIVG01035504001, GSVIVG01011349001, GSVIVG01020136001, GSVIVG01013241001, GSVIVG01034519001, GSVIVG01028160001, GSVIVG01021794001, GSVIVG01036748001, GSVIVG01032782001, GSVIVG01002581001, GSVIVG01031056001, GSVIVG01035538001, GSVIVG01031284001, GSVIVG01007135001, GSVIVG01033392001, GSVIVG01017340001,
GSVIVG01015313001, GSVIVG01027209001, GSVIVG01026758001, GSVIVG01025107001, GSVIVG01024983001, GSVIVG01014796001, GSVIVG01021797001, GSVIVG01008654001, GSVIVG01013608001, GSVIVG01022275001, GSVIVG01030185001, GSVIVG01032623001, GSVIVG01033329001, GSVIVG01010486001, GSVIVG01017064001, GSVIVG01004095001, GSVIVG01015310001, GSVIVG01030314001, GSVIVG01025776001, GSVIVG01003441001, GSVIVG01015294001, GSVIVG01008862001, GSVIVG01013855001, GSVIVG01032850001, GSVIVG01033829001,
GSVIVG01024006001, GSVIVG01030538001, GSVIVG01022411001, GSVIVG01014391001, GSVIVG01035010001, GSVIVG01024235001, GSVIVG01017078001, GSVIVG01001304001, GSVIVG01009424001, GSVIVG01036495001, GSVIVG01024721001, GSVIVG01030537001, GSVIVG01025799001, GSVIVG01002262001, GSVIVG01006330001, GSVIVG01025381001, GSVIVG01017840001, GSVIVG01038378001, GSVIVG01021265001, GSVIVG01031749001, GSVIVG01012419001, GSVIVG01034705001, GSVIVG01030479001, GSVIVG01012447001, GSVIVG01009955001,
GSVIVG01031004001, GSVIVG01037711001, GSVIVG01036474001, GSVIVG01029293001, GSVIVG01035908001, GSVIVG01019798001, GSVIVG01008789001, GSVIVG01024770001, GSVIVG01017647001, GSVIVG01031699001, GSVIVG01032807001, GSVIVG01001645001, GSVIVG01011603001, GSVIVG01032720001, GSVIVG01013146001, GSVIVG01023099001, GSVIVG01017376001, GSVIVG01014592001, GSVIVG01003813001, GSVIVG01018536001, GSVIVG01037089001, GSVIVG01003340001, GSVIVG01032580001, GSVIVG01033669001, GSVIVG01037646001,
GSVIVG01019670001, GSVIVG01022186001, GSVIVG01017252001, GSVIVG01020866001, GSVIVG01005047001, GSVIVG01017659001, GSVIVG01032821001, GSVIVG01017349001, GSVIVG01037134001, GSVIVG01029542001, GSVIVG01008216001, GSVIVG01008840001, GSVIVG01011066001, GSVIVG01010271001, GSVIVG01000423001, GSVIVG01009984001, GSVIVG01026448001, GSVIVG01035964001, GSVIVG01028979001, GSVIVG01027857001, GSVIVG01012051001, GSVIVG01010522001, GSVIVG01014997001, GSVIVG01035252001, GSVIVG01012882001,
GSVIVG01033900001, GSVIVG01036639001, GSVIVG01036041001, GSVIVG01029024001, GSVIVG01028685001, GSVIVG01001693001, GSVIVG01032535001, GSVIVG01024320001, GSVIVG01035079001, GSVIVG01028896001, GSVIVG01022498001, GSVIVG01037799001, GSVIVG01028407001, GSVIVG01027966001, GSVIVG01026884001, GSVIVG01020536001, GSVIVG01022771001, GSVIVG01028305001, GSVIVG01019940001, GSVIVG01000576001, GSVIVG01027987001, GSVIVG01007719001, GSVIVG01027470001, GSVIVG01014478001, GSVIVG01033563001,
GSVIVG01014585001, GSVIVG01027432001, GSVIVG01026844001, GSVIVG01007764001, GSVIVG01023596001, GSVIVG01024679001, GSVIVG01036933001, GSVIVG01009829001, GSVIVG01033522001, GSVIVG01024420001, GSVIVG01026876001, GSVIVG01028542001, GSVIVG01017795001, GSVIVG01000118001, GSVIVG01031834001, GSVIVG01019464001, GSVIVG01025230001, GSVIVG01009895001, GSVIVG01003964001, GSVIVG01035988001, GSVIVG01011976001, GSVIVG01021747001, GSVIVG01001036001, GSVIVG01017317001, GSVIVG01010790001,
GSVIVG01037437001, GSVIVG01032699001, GSVIVG01019875001, GSVIVG01007961001, GSVIVG01017851001, GSVIVG01033513001, GSVIVG01035465001, GSVIVG01017566001, GSVIVG01004121001, GSVIVG01007585001, GSVIVG01025067001, GSVIVG01013810001, GSVIVG01031802001, GSVIVG01008878001, GSVIVG01016862001, GSVIVG01027489001, GSVIVG01032844001, GSVIVG01012716001, GSVIVG01015169001, GSVIVG01026982001, GSVIVG01021715001, GSVIVG01007623001, GSVIVG01013987001, GSVIVG01023903001, GSVIVG01037389001,
GSVIVG01010901001, GSVIVG01008079001, GSVIVG01031898001, GSVIVG01026936001, GSVIVG01020788001, GSVIVG01017915001, GSVIVG01012944001, GSVIVG01018262001, GSVIVG01012196001, GSVIVG01023999001, GSVIVG01018970001, GSVIVG01025279001, GSVIVG01008315001, GSVIVG01008411001, GSVIVG01038660001, GSVIVG01026248001, GSVIVG01008603001, GSVIVG01036230001, GSVIVG01023148001, GSVIVG01013967001, GSVIVG01008237001, GSVIVG01020240001, GSVIVG01008034001, GSVIVG01033986001, GSVIVG01028070001,
GSVIVG01038420001, GSVIVG01023682001, GSVIVG01014359001, GSVIVG01029170001, GSVIVG01024580001, GSVIVG01020786001, GSVIVG01029554001, GSVIVG01015848001, GSVIVG01013247001, GSVIVG01008749001, GSVIVG01000109001, GSVIVG01024527001, GSVIVG01030246001, GSVIVG01017102001, GSVIVG01002634001, GSVIVG01019829001, GSVIVG01029688001, GSVIVG01005132001, GSVIVG01016583001, GSVIVG01023868001, GSVIVG01028133001, GSVIVG01009365001, GSVIVG01014331001, GSVIVG01025906001, GSVIVG01030403001,
GSVIVG01005075001, GSVIVG01021031001, GSVIVG01024476001, GSVIVG01030278001, GSVIVG01020205001, GSVIVG01029802001, GSVIVG01010166001, GSVIVG01014277001, GSVIVG01030486001, GSVIVG01023028001, GSVIVG01025749001, GSVIVG01033415001, GSVIVG01012859001, GSVIVG01021443001, GSVIVG01016700001, GSVIVG01035868001, GSVIVG01030338001, GSVIVG01026499001, GSVIVG01032664001, GSVIVG01001495001, GSVIVG01008325001, GSVIVG01015223001, GSVIVG01011116001, GSVIVG01010475001, GSVIVG01036792001,
GSVIVG01032435001, GSVIVG01025191001, GSVIVG01000729001, GSVIVG01033795001, GSVIVG01027574001, GSVIVG01036396001, GSVIVG01000027001, GSVIVG01019108001, GSVIVG01023691001, GSVIVG01025771001, GSVIVG01023740001, GSVIVG01024410001, GSVIVG01025693001, GSVIVG01019227001, GSVIVG01030377001, GSVIVG01034474001, GSVIVG01015090001, GSVIVG01029947001, GSVIVG01031387001, GSVIVG01032470001, GSVIVG01022601001, GSVIVG01019394001, GSVIVG01016107001, GSVIVG01033571001, GSVIVG01017339001,
GSVIVG01001741001, GSVIVG01007927001, GSVIVG01007721001, GSVIVG01011960001, GSVIVG01018538001, GSVIVG01015432001, GSVIVG01001188001, GSVIVG01005382001, GSVIVG01011744001, GSVIVG01026880001, GSVIVG01029694001, GSVIVG01026942001, GSVIVG01027166001, GSVIVG01009063001, GSVIVG01026927001, GSVIVG01027670001, GSVIVG01007278001, GSVIVG01010189001, GSVIVG01030562001, GSVIVG01018070001, GSVIVG01017452001, GSVIVG01008331001, GSVIVG01037771001, GSVIVG01005337001, GSVIVG01031342001,
GSVIVG01036456001, GSVIVG01035611001, GSVIVG01026577001, GSVIVG01011587001, GSVIVG01007713001, GSVIVG01034091001, GSVIVG01017211001, GSVIVG01029237001, GSVIVG01030585001, GSVIVG01008723001, GSVIVG01016063001, GSVIVG01008528001, GSVIVG01006485001, GSVIVG01021865001, GSVIVG01029701001, GSVIVG01010283001, GSVIVG01009881001, GSVIVG01036324001, GSVIVG01035051001, GSVIVG01024854001, GSVIVG01015929001, GSVIVG01035293001, GSVIVG01027528001, GSVIVG01019132001, GSVIVG01000048001,
GSVIVG01024665001, GSVIVG01022915001, GSVIVG01035614001, GSVIVG01000131001, GSVIVG01025128001, GSVIVG01005149001, GSVIVG01013799001, GSVIVG01036053001, GSVIVG01007147001, GSVIVG01025658001, GSVIVG01028267001, GSVIVG01009753001, GSVIVG01015563001, GSVIVG01011663001, GSVIVG01035499001, GSVIVG01024110001, GSVIVG01019314001, GSVIVG01025856001, GSVIVG01007336001, GSVIVG01019429001, GSVIVG01000339001, GSVIVG01020612001, GSVIVG01009553001, GSVIVG01032793001, GSVIVG01019659001,
GSVIVG01000554001, GSVIVG01031134001, GSVIVG01037798001, GSVIVG01027448001, GSVIVG01003427001, GSVIVG01016461001, GSVIVG01000389001, GSVIVG01012153001, GSVIVG01031930001, GSVIVG01013273001, GSVIVG01016339001, GSVIVG01038778001, GSVIVG01001303001, GSVIVG01037101001, GSVIVG01034257001, GSVIVG01035049001, GSVIVG01000777001, GSVIVG01031268001, GSVIVG01024251001, GSVIVG01033376001, GSVIVG01016302001, GSVIVG01009297001, GSVIVG01027183001, GSVIVG01013610001, GSVIVG01005751001,
GSVIVG01032286001, GSVIVG01032093001, GSVIVG01026504001, GSVIVG01022645001, GSVIVG01007723001, GSVIVG01000649001, GSVIVG01020625001, GSVIVG01036071001, GSVIVG01001514001, GSVIVG01036387001, GSVIVG01033813001, GSVIVG01032607001, GSVIVG01036692001, GSVIVG01031197001, GSVIVG01025460001, GSVIVG01027009001, GSVIVG01014454001, GSVIVG01025085001, GSVIVG01035369001, GSVIVG01000021001, GSVIVG01030994001, GSVIVG01003538001, GSVIVG01010251001, GSVIVG01030441001, GSVIVG01014224001,
GSVIVG01020157001, GSVIVG01035440001, GSVIVG01032360001, GSVIVG01017070001, GSVIVG01029926001, GSVIVG01031128001, GSVIVG01037728001, GSVIVG01007006001, GSVIVG01013777001, GSVIVG01012240001, GSVIVG01024855001, GSVIVG01031879001, GSVIVG01024400001, GSVIVG01012245001, GSVIVG01025659001, GSVIVG01023848001, GSVIVG01029082001, GSVIVG01033737001, GSVIVG01015407001, GSVIVG01000309001, GSVIVG01035608001, GSVIVG01007420001, GSVIVG01016328001, GSVIVG01007830001, GSVIVG01009716001,
GSVIVG01025809001, GSVIVG01008323001, GSVIVG01022623001, GSVIVG01037231001, GSVIVG01010280001, GSVIVG01032396001, GSVIVG01022282001, GSVIVG01016596001, GSVIVG01021862001, GSVIVG01014829001, GSVIVG01015717001, GSVIVG01017642001, GSVIVG01031931001, GSVIVG01009469001, GSVIVG01011320001, GSVIVG01001202001, GSVIVG01035288001, GSVIVG01013560001, GSVIVG01028793001, GSVIVG01006769001, GSVIVG01012654001, GSVIVG01034245001, GSVIVG01035488001, GSVIVG01025521001, GSVIVG01021781001,
GSVIVG01003610001, GSVIVG01035325001, GSVIVG01006378001, GSVIVG01038569001, GSVIVG01009897001, GSVIVG01004282001, GSVIVG01009828001, GSVIVG01024681001, GSVIVG01012845001, GSVIVG01023224001, GSVIVG01000696001, GSVIVG01031432001, GSVIVG01020090001, GSVIVG01035298001, GSVIVG01026086001, GSVIVG01012978001, GSVIVG01034183001, GSVIVG01026043001, GSVIVG01017614001, GSVIVG01009890001, GSVIVG01037720001, GSVIVG01033214001, GSVIVG01004482001, GSVIVG01017313001, GSVIVG01033866001,
GSVIVG01036325001, GSVIVG01028706001, GSVIVG01016790001, GSVIVG01011376001, GSVIVG01005668001, GSVIVG01016971001, GSVIVG01019306001, GSVIVG01029882001, GSVIVG01022524001, GSVIVG01031143001, GSVIVG01033575001, GSVIVG01017284001, GSVIVG01000142001, GSVIVG01015380001, GSVIVG01029219001, GSVIVG01033408001, GSVIVG01024888001, GSVIVG01027919001, GSVIVG01005083001, GSVIVG01001349001, GSVIVG01036591001, GSVIVG01001414001, GSVIVG01018234001, GSVIVG01008496001, GSVIVG01014553001,
GSVIVG01035266001, GSVIVG01003493001, GSVIVG01008225001, GSVIVG01025307001, GSVIVG01011521001, GSVIVG01019583001, GSVIVG01005320001, GSVIVG01011944001, GSVIVG01000940001, GSVIVG01008727001, GSVIVG01036417001, GSVIVG01021058001, GSVIVG01019299001, GSVIVG01010733001, GSVIVG01018384001, GSVIVG01033500001, GSVIVG01033694001, GSVIVG01019932001, GSVIVG01004781001, GSVIVG01037291001, GSVIVG01033637001, GSVIVG01019939001, GSVIVG01008904001, GSVIVG01026307001, GSVIVG01033994001,
GSVIVG01001195001, GSVIVG01003880001, GSVIVG01009188001, GSVIVG01016725001, GSVIVG01034600001, GSVIVG01030075001, GSVIVG01020033001, GSVIVG01022470001, GSVIVG01021550001, GSVIVG01035530001, GSVIVG01019965001, GSVIVG01004438001, GSVIVG01038509001, GSVIVG01011109001, GSVIVG01013577001, GSVIVG01008019001, GSVIVG01035340001, GSVIVG01032681001, GSVIVG01015232001, GSVIVG01037780001, GSVIVG01024034001, GSVIVG01001692001, GSVIVG01026431001, GSVIVG01015995001, GSVIVG01033475001,
GSVIVG01036122001, GSVIVG01009477001, GSVIVG01014182001, GSVIVG01027636001, GSVIVG01017058001, GSVIVG01028842001, GSVIVG01020011001, GSVIVG01017791001, GSVIVG01016500001, GSVIVG01007647001, GSVIVG01033194001, GSVIVG01014579001, GSVIVG01032947001, GSVIVG01003435001, GSVIVG01015151001, GSVIVG01035470001, GSVIVG01004470001, GSVIVG01017885001, GSVIVG01021063001, GSVIVG01008524001, GSVIVG01000400001, GSVIVG01025200001, GSVIVG01020369001, GSVIVG01021741001, GSVIVG01020626001,
GSVIVG01027667001, GSVIVG01008685001, GSVIVG01011857001, GSVIVG01038712001, GSVIVG01005753001, GSVIVG01006004001, GSVIVG01031258001, GSVIVG01000175001, GSVIVG01001431001, GSVIVG01017329001, GSVIVG01029718001, GSVIVG01009050001, GSVIVG01018115001, GSVIVG01036063001, GSVIVG01018512001, GSVIVG01017123001, GSVIVG01028196001, GSVIVG01038756001, GSVIVG01010878001, GSVIVG01035979001, GSVIVG01015755001, GSVIVG01013058001, GSVIVG01023259001, GSVIVG01033273001, GSVIVG01008140001,
GSVIVG01004735001, GSVIVG01023394001, GSVIVG01033871001, GSVIVG01009816001, GSVIVG01003018001, GSVIVG01031274001, GSVIVG01016130001, GSVIVG01033800001, GSVIVG01025342001, GSVIVG01007810001, GSVIVG01036100001, GSVIVG01035941001, GSVIVG01018032001, GSVIVG01038112001, GSVIVG01020236001, GSVIVG01034136001, GSVIVG01002601001, GSVIVG01008597001, GSVIVG01037591001, GSVIVG01011083001, GSVIVG01030335001, GSVIVG01016951001, GSVIVG01032814001, GSVIVG01001182001, GSVIVG01001176001,
GSVIVG01008944001, GSVIVG01025159001, GSVIVG01016234001, GSVIVG01018023001, GSVIVG01003881001, GSVIVG01013704001, GSVIVG01006277001, GSVIVG01031961001, GSVIVG01009432001, GSVIVG01030050001, GSVIVG01027715001, GSVIVG01025331001, GSVIVG01019590001, GSVIVG01036721001, GSVIVG01007814001, GSVIVG01021418001, GSVIVG01026468001, GSVIVG01023837001, GSVIVG01001334001, GSVIVG01009186001, GSVIVG01024393001, GSVIVG01034719001, GSVIVG01005706001, GSVIVG01031167001, GSVIVG01038429001,
GSVIVG01014192001, GSVIVG01031758001, GSVIVG01008090001, GSVIVG01015601001, GSVIVG01028897001, GSVIVG01035529001, GSVIVG01020128001, GSVIVG01028251001, GSVIVG01002788001, GSVIVG01036802001, GSVIVG01025649001, GSVIVG01028661001, GSVIVG01020664001, GSVIVG01015499001, GSVIVG01018636001, GSVIVG01034308001, GSVIVG01026965001, GSVIVG01003327001, GSVIVG01011977001, GSVIVG01016617001, GSVIVG01026341001, GSVIVG01018492001, GSVIVG01035113001, GSVIVG01031322001, GSVIVG01027402001,
GSVIVG01008926001, GSVIVG01012306001, GSVIVG01022788001, GSVIVG01003212001, GSVIVG01017963001, GSVIVG01016574001, GSVIVG01012522001, GSVIVG01038792001, GSVIVG01011998001, GSVIVG01010538001, GSVIVG01026516001, GSVIVG01021426001, GSVIVG01002965001, GSVIVG01025779001, GSVIVG01000969001, GSVIVG01011096001, GSVIVG01016662001, GSVIVG01008816001, GSVIVG01025135001, GSVIVG01031340001, GSVIVG01032606001, GSVIVG01008429001, GSVIVG01015571001, GSVIVG01010242001, GSVIVG01009819001,
GSVIVG01025268001, GSVIVG01000046001, GSVIVG01010068001, GSVIVG01008606001, GSVIVG01036644001, GSVIVG01022261001, GSVIVG01021908001, GSVIVG01001123001, GSVIVG01033156001, GSVIVG01037927001, GSVIVG01025123001, GSVIVG01022976001, GSVIVG01027058001, GSVIVG01008623001, GSVIVG01023822001, GSVIVG01010686001, GSVIVG01021373001, GSVIVG01035382001, GSVIVG01024045001, GSVIVG01017917001, GSVIVG01020100001, GSVIVG01017000001, GSVIVG01032413001, GSVIVG01034662001, GSVIVG01021225001,
GSVIVG01025171001, GSVIVG01028107001, GSVIVG01014097001, GSVIVG01029941001, GSVIVG01005878001, GSVIVG01024196001, GSVIVG01019734001, GSVIVG01019113001, GSVIVG01024062001, GSVIVG01012776001, GSVIVG01004397001, GSVIVG01007991001, GSVIVG01014395001, GSVIVG01024101001, GSVIVG01001572001, GSVIVG01029973001, GSVIVG01032837001, GSVIVG01037585001, GSVIVG01007841001, GSVIVG01018857001, GSVIVG01012169001, GSVIVG01022296001, GSVIVG01016581001, GSVIVG01008883001, GSVIVG01010922001,
GSVIVG01016304001, GSVIVG01013073001, GSVIVG01011679001, GSVIVG01017585001, GSVIVG01006375001, GSVIVG01023098001, GSVIVG01019778001, GSVIVG01030056001, GSVIVG01003780001, GSVIVG01016988001, GSVIVG01021969001, GSVIVG01023602001, GSVIVG01009046001, GSVIVG01035528001, GSVIVG01017907001, GSVIVG01033806001, GSVIVG01002816001, GSVIVG01016510001, GSVIVG01028569001, GSVIVG01024946001, GSVIVG01024930001, GSVIVG01016753001, GSVIVG01017923001, GSVIVG01026906001, GSVIVG01033634001,
GSVIVG01032816001, GSVIVG01015129001, GSVIVG01035584001, GSVIVG01009299001, GSVIVG01019591001, GSVIVG01024435001, GSVIVG01000711001, GSVIVG01003239001, GSVIVG01037948001, GSVIVG01024656001, GSVIVG01012804001, GSVIVG01034167001, GSVIVG01007671001, GSVIVG01024815001, GSVIVG01017419001, GSVIVG01011942001, GSVIVG01011773001, GSVIVG01015301001, GSVIVG01008228001, GSVIVG01008539001, GSVIVG01034962001, GSVIVG01033003001, GSVIVG01019818001, GSVIVG01014602001, GSVIVG01038433001,
GSVIVG01025290001, GSVIVG01024858001, GSVIVG01026892001, GSVIVG01018989001, GSVIVG01008540001, GSVIVG01006295001, GSVIVG01030662001, GSVIVG01022770001, GSVIVG01001081001, GSVIVG01007039001, GSVIVG01017677001, GSVIVG01010627001, GSVIVG01015053001, GSVIVG01023233001, GSVIVG01021582001, GSVIVG01012216001, GSVIVG01020834001, GSVIVG01032137001, GSVIVG01011357001, GSVIVG01034738001, GSVIVG01031676001, GSVIVG01028802001, GSVIVG01037065001, GSVIVG01026838001, GSVIVG01036322001,
GSVIVG01009946001, GSVIVG01034419001, GSVIVG01035376001, GSVIVG01037751001, GSVIVG01017965001, GSVIVG01012956001, GSVIVG01028186001, GSVIVG01008024001, GSVIVG01028299001, GSVIVG01034110001, GSVIVG01025557001, GSVIVG01031797001, GSVIVG01011088001, GSVIVG01016863001, GSVIVG01034970001, GSVIVG01032900001, GSVIVG01004724001, GSVIVG01027175001, GSVIVG01016873001, GSVIVG01010030001, GSVIVG01025796001, GSVIVG01033352001, GSVIVG01001528001, GSVIVG01009012001, GSVIVG01013627001,
GSVIVG01011778001, GSVIVG01031785001, GSVIVG01033821001, GSVIVG01006730001, GSVIVG01001277001, GSVIVG01022254001, GSVIVG01033306001, GSVIVG01009216001, GSVIVG01001133001, GSVIVG01012881001, GSVIVG01000730001, GSVIVG01006232001, GSVIVG01030485001, GSVIVG01025990001, GSVIVG01011013001, GSVIVG01013458001, GSVIVG01014750001, GSVIVG01009358001, GSVIVG01018021001, GSVIVG01001221001, GSVIVG01033861001, GSVIVG01030223001, GSVIVG01011124001, GSVIVG01037070001, GSVIVG01031688001,
GSVIVG01013430001, GSVIVG01018331001, GSVIVG01021664001, GSVIVG01000416001, GSVIVG01024680001, GSVIVG01019393001, GSVIVG01009271001, GSVIVG01031992001, GSVIVG01012670001, GSVIVG01001146001, GSVIVG01012918001, GSVIVG01032412001, GSVIVG01019517001, GSVIVG01009043001, GSVIVG01031759001, GSVIVG01002888001, GSVIVG01028548001, GSVIVG01030648001, GSVIVG01011165001, GSVIVG01018325001, GSVIVG01028169001, GSVIVG01025280001, GSVIVG01009694001, GSVIVG01001810001, GSVIVG01023607001,
GSVIVG01021759001, GSVIVG01003294001, GSVIVG01011168001, GSVIVG01016782001, GSVIVG01024976001, GSVIVG01012055001, GSVIVG01013375001, GSVIVG01033053001, GSVIVG01004075001, GSVIVG01029145001, GSVIVG01038711001, GSVIVG01005084001, GSVIVG01032445001, GSVIVG01007617001, GSVIVG01000851001, GSVIVG01016162001, GSVIVG01021050001, GSVIVG01021847001, GSVIVG01036062001, GSVIVG01016426001, GSVIVG01025619001, GSVIVG01028138001, GSVIVG01019683001, GSVIVG01008455001, GSVIVG01032917001,
GSVIVG01027119001, GSVIVG01018928001, GSVIVG01024077001, GSVIVG01025438001, GSVIVG01016280001, GSVIVG01002973001, GSVIVG01001153001, GSVIVG01027514001, GSVIVG01027904001, GSVIVG01017705001, GSVIVG01031579001, GSVIVG01030274001, GSVIVG01001378001, GSVIVG01024453001, GSVIVG01020039001, GSVIVG01016281001, GSVIVG01018179001, GSVIVG01028011001, GSVIVG01034263001, GSVIVG01032438001, GSVIVG01036758001, GSVIVG01015743001, GSVIVG01031212001, GSVIVG01015726001, GSVIVG01023884001,
GSVIVG01020699001, GSVIVG01017154001, GSVIVG01029541001, GSVIVG01001537001, GSVIVG01024252001, GSVIVG01006502001, GSVIVG01026824001, GSVIVG01008028001, GSVIVG01013506001, GSVIVG01032883001, GSVIVG01015389001, GSVIVG01003167001, GSVIVG01014311001, GSVIVG01010270001, GSVIVG01025208001, GSVIVG01035946001, GSVIVG01017660001, GSVIVG01028020001, GSVIVG01025945001, GSVIVG01021813001, GSVIVG01025063001, GSVIVG01035177001, GSVIVG01031711001, GSVIVG01018852001, GSVIVG01016439001,
GSVIVG01019758001, GSVIVG01003328001, GSVIVG01031845001, GSVIVG01016720001, GSVIVG01000247001, GSVIVG01008248001, GSVIVG01036596001, GSVIVG01009392001, GSVIVG01008270001, GSVIVG01004634001, GSVIVG01006448001, GSVIVG01036905001, GSVIVG01032909001, GSVIVG01023638001, GSVIVG01035009001, GSVIVG01021560001, GSVIVG01035444001, GSVIVG01035929001, GSVIVG01029120001, GSVIVG01038546001, GSVIVG01019805001, GSVIVG01014076001, GSVIVG01021530001, GSVIVG01037903001, GSVIVG01031202001,
GSVIVG01032163001, GSVIVG01015543001, GSVIVG01007621001, GSVIVG01003360001, GSVIVG01017066001, GSVIVG01038551001, GSVIVG01036328001, GSVIVG01006792001, GSVIVG01024265001, GSVIVG01022909001, GSVIVG01023547001, GSVIVG01032397001, GSVIVG01030083001, GSVIVG01038380001, GSVIVG01005851001, GSVIVG01033479001, GSVIVG01006269001, GSVIVG01035397001, GSVIVG01016362001, GSVIVG01017817001, GSVIVG01018483001, GSVIVG01037158001, GSVIVG01032443001, GSVIVG01025364001, GSVIVG01028432001,
GSVIVG01038248001, GSVIVG01009385001, GSVIVG01004747001, GSVIVG01035115001, GSVIVG01011590001, GSVIVG01034732001, GSVIVG01003123001, GSVIVG01015355001, GSVIVG01016881001, GSVIVG01019987001, GSVIVG01001848001, GSVIVG01035853001, GSVIVG01016364001, GSVIVG01023973001, GSVIVG01026530001, GSVIVG01024069001, GSVIVG01012173001, GSVIVG01023527001, GSVIVG01022368001, GSVIVG01024270001, GSVIVG01032561001, GSVIVG01013176001, GSVIVG01037155001, GSVIVG01036879001, GSVIVG01008198001,
GSVIVG01011473001, GSVIVG01000289001, GSVIVG01036587001, GSVIVG01017717001, GSVIVG01003431001, GSVIVG01024544001, GSVIVG01009840001, GSVIVG01036817001, GSVIVG01033650001, GSVIVG01022266001, GSVIVG01022048001, GSVIVG01014754001, GSVIVG01014709001, GSVIVG01013960001, GSVIVG01022914001, GSVIVG01033518001, GSVIVG01025764001, GSVIVG01006635001, GSVIVG01011225001, GSVIVG01023156001, GSVIVG01022183001, GSVIVG01002499001, GSVIVG01020595001, GSVIVG01037466001, GSVIVG01015048001,
GSVIVG01020947001, GSVIVG01025117001, GSVIVG01026528001, GSVIVG01003485001, GSVIVG01032504001, GSVIVG01033478001, GSVIVG01031484001, GSVIVG01015416001, GSVIVG01038614001, GSVIVG01006675001, GSVIVG01033129001, GSVIVG01028237001, GSVIVG01017173001, GSVIVG01025039001, GSVIVG01025565001, GSVIVG01010995001, GSVIVG01026955001, GSVIVG01010243001, GSVIVG01009240001, GSVIVG01024349001, GSVIVG01028963001, GSVIVG01012198001, GSVIVG01017017001, GSVIVG01027742001, GSVIVG01029407001,
GSVIVG01016693001, GSVIVG01007705001, GSVIVG01018803001, GSVIVG01030019001, GSVIVG01023499001, GSVIVG01024171001, GSVIVG01027921001, GSVIVG01018568001, GSVIVG01012639001, GSVIVG01037435001, GSVIVG01009203001, GSVIVG01020394001, GSVIVG01023609001, GSVIVG01031916001, GSVIVG01017073001, GSVIVG01037448001, GSVIVG01025723001, GSVIVG01006308001, GSVIVG01014081001, GSVIVG01029570001, GSVIVG01025925001, GSVIVG01036916001, GSVIVG01030780001, GSVIVG01012209001, GSVIVG01038177001,
GSVIVG01006689001, GSVIVG01000712001, GSVIVG01030620001, GSVIVG01026587001, GSVIVG01034164001, GSVIVG01017995001, GSVIVG01023814001, GSVIVG01034942001, GSVIVG01001675001, GSVIVG01014358001, GSVIVG01014427001, GSVIVG01019532001, GSVIVG01008046001, GSVIVG01027829001, GSVIVG01026420001, GSVIVG01009686001, GSVIVG01021233001, GSVIVG01028585001, GSVIVG01000824001, GSVIVG01000790001, GSVIVG01014545001, GSVIVG01031472001, GSVIVG01002361001, GSVIVG01018506001, GSVIVG01014366001,
GSVIVG01031280001, GSVIVG01036703001, GSVIVG01025461001, GSVIVG01032175001, GSVIVG01013558001, GSVIVG01013695001, GSVIVG01031188001, GSVIVG01025075001, GSVIVG01034196001, GSVIVG01035657001, GSVIVG01024696001, GSVIVG01020640001, GSVIVG01011381001, GSVIVG01031740001, GSVIVG01025343001, GSVIVG01023000001, GSVIVG01026264001, GSVIVG01008667001, GSVIVG01035801001, GSVIVG01025020001, GSVIVG01020362001, GSVIVG01033486001, GSVIVG01016074001, GSVIVG01032763001, GSVIVG01017573001,
GSVIVG01023829001, GSVIVG01018352001, GSVIVG01008675001, GSVIVG01022182001, GSVIVG01033151001, GSVIVG01011065001, GSVIVG01023102001, GSVIVG01011756001, GSVIVG01018936001, GSVIVG01011499001, GSVIVG01020495001, GSVIVG01025441001, GSVIVG01037650001, GSVIVG01028059001, GSVIVG01000144001, GSVIVG01002536001, GSVIVG01034864001, GSVIVG01025539001, GSVIVG01025847001, GSVIVG01033481001, GSVIVG01010225001, GSVIVG01037962001, GSVIVG01008504001, GSVIVG01012050001, GSVIVG01018320001,
GSVIVG01025793001, GSVIVG01001124001, GSVIVG01038633001, GSVIVG01013013001, GSVIVG01010634001, GSVIVG01021729001, GSVIVG01033162001, GSVIVG01016628001, GSVIVG01025437001, GSVIVG01025105001, GSVIVG01000687001, GSVIVG01012866001, GSVIVG01033712001, GSVIVG01035459001, GSVIVG01017793001, GSVIVG01013077001, GSVIVG01006745001, GSVIVG01019789001, GSVIVG01030245001, GSVIVG01035519001, GSVIVG01006946001, GSVIVG01030830001, GSVIVG01038611001, GSVIVG01011586001, GSVIVG01034837001,
GSVIVG01035826001, GSVIVG01003990001, GSVIVG01019859001, GSVIVG01000170001, GSVIVG01010797001, GSVIVG01014647001, GSVIVG01028741001, GSVIVG01008413001, GSVIVG01022994001, GSVIVG01012628001, GSVIVG01035552001, GSVIVG01000957001, GSVIVG01033252001, GSVIVG01015533001, GSVIVG01033956001, GSVIVG01008513001, GSVIVG01036645001, GSVIVG01004803001, GSVIVG01011682001, GSVIVG01019756001, GSVIVG01007826001, GSVIVG01008977001, GSVIVG01031492001, GSVIVG01021231001, GSVIVG01010783001,
GSVIVG01035385001, GSVIVG01029563001, GSVIVG01022815001, GSVIVG01000559001, GSVIVG01003420001, GSVIVG01032964001, GSVIVG01031846001, GSVIVG01000600001, GSVIVG01006682001, GSVIVG01001167001, GSVIVG01011146001, GSVIVG01005821001, GSVIVG01032628001, GSVIVG01036052001, GSVIVG01001117001, GSVIVG01036075001, GSVIVG01014291001, GSVIVG01022737001, GSVIVG01001920001, GSVIVG01012829001, GSVIVG01013024001, GSVIVG01025897001, GSVIVG01008166001, GSVIVG01015664001, GSVIVG01033824001

Regulon: GSVIVG01009845001 targets
